Peroxisome - Virgibacillus salarius
KEGG pathway vss04146
Organism: Virgibacillus salarius (Prokaryotes > Bacteria > Bacilli > Virgibacillus)
Genes are placed on KEGG's reference pathway by orthology. The organism may not use every step.
Only part of this genome's gene assignments is listed here.
Class: Cellular Processes > Transport and catabolism

Genes
* PD280_04580: FAD-dependent oxidoreductase [K00273; EC 1.4.3.3]
* mvk (PD280_04725): mevalonate kinase [K00869; EC 2.7.1.36]
* PD280_10815: hydroxymethylglutaryl-CoA lyase [K01640; EC 4.1.3.4]
* PD280_20815: fatty acid--CoA ligase family protein [K01897; EC 6.2.1.3]
* PD280_13370: superoxide dismutase family protein [K04565; EC 1.15.1.1]
